A KEGG organism pathway
Organism: Dyella caseinilytica (Prokaryotes > Bacteria > other Gammaproteobacteria > Dyella)
Projected from a reference pathway through KEGG orthologs, so not all of it need apply to this organism.

Reactions
- UDP-glucose <=> UDP-glucuronate. UDP-glucose + H2O + 2 NAD+ <=> UDP-glucuronate + 2 NADH + 2 H+ (R00286, EC 1.1.1.22). Catalysed by UDPglucose 6-dehydrogenase: ISN74_07375.
- D-Xylulose <=> D-Xylulose 5-phosphate. ATP + D-Xylulose <=> ADP + D-Xylulose 5-phosphate (R01639, EC 2.7.1.17). Catalysed by xylulokinase: ISN74_01190, xylB (ISN74_10230).
- Pectate => Digalacturonate. Pectate + H2O <=> Digalacturonate + Pectate (R02360, EC 3.2.1.15). Catalysed by polygalacturonase: ISN74_10030.
- D-Glucose 1-phosphate => UDP-glucose. UTP + D-Glucose 1-phosphate <=> Diphosphate + UDP-glucose (R00289, EC 2.7.7.9). Catalysed by UTP--glucose-1-phosphate uridylyltransferase: galU (ISN74_08945).
- D-Xylose => D-Xylonolactone. D-Xylose + NAD+ <=> D-Xylonolactone + NADH + H+ (R01429, EC 1.1.1.175). Catalysed by D-xylose 1-dehydrogenase: ISN74_00190.
- D-Xylose <=> D-Xylulose (R01432, EC 5.3.1.5). Catalysed by xylose isomerase: xylA (ISN74_10235).
- Pectate => D-Galacturonate. Pectate + H2O <=> D-Galacturonate + Pectate (R01982, EC 3.2.1.15). Catalysed by polygalacturonase: ISN74_10030.
- D-Ribulose 5-phosphate <=> D-Xylulose 5-phosphate (R01529, EC 5.1.3.1). Catalysed by ribulose-phosphate 3-epimerase: rpe (ISN74_15960).
- D-Ribulose 1-phosphate <=> Glycerone phosphate + Glycolaldehyde (R12696, EC 4.1.2.17). Catalysed by L-fuculose-phosphate aldolase: ISN74_01815.

The pathway described above: Pentose and glucuronate interconversions - Dyella caseinilytica
KEGG pathway dcs00040
Class: Metabolism > Carbohydrate metabolism
